A KEGG organism pathway
Organism: Enterobacter sp. FY-07 (Prokaryotes > Bacteria > Enterobacteria > Enterobacter)
Derived from the reference map by orthology, which does not show that the pathway is active here.

[Reactions]
* Geraniol => Geranial. Geraniol + NADP+ <=> Geranial + NADPH + H+ (R03581, EC 1.1.1.183). Catalysed by alcohol/geraniol dehydrogenase (NADP+): AKI40_4427.
* 7-Methyl-3-oxo-6-octenoyl-CoA => 5-Methylhex-4-enoyl-CoA. 7-Methyl-3-oxo-6-octenoyl-CoA + CoA <=> 5-Methylhex-4-enoyl-CoA + Acetyl-CoA (R08091, EC 2.3.1.16). Catalysed by acetyl-CoA acyltransferase: AKI40_4750, fadI (AKI40_1514).
* (2E)-5-Methylhexa-2,4-dienoyl-CoA => 3-Hydroxy-5-methylhex-4-enoyl-CoA. (2E)-5-Methylhexa-2,4-dienoyl-CoA + H2O <=> 3-Hydroxy-5-methylhex-4-enoyl-CoA (R08093, EC 4.2.1.17). Catalysed by 3-hydroxyacyl-CoA dehydrogenase / enoyl-CoA hydratase / 3-hydroxybutyryl-CoA epimerase: fadJ (AKI40_1515); 3-hydroxyacyl-CoA dehydrogenase / enoyl-CoA hydratase / 3-hydroxybutyryl-CoA epimerase / enoyl-CoA isomerase: fadB (AKI40_4749).
* 3-Hydroxy-5-methylhex-4-enoyl-CoA => 5-Methyl-3-oxo-4-hexenoyl-CoA. 3-Hydroxy-5-methylhex-4-enoyl-CoA + NAD+ <=> 5-Methyl-3-oxo-4-hexenoyl-CoA + NADH + H+ (R08094, EC 1.1.1.35). Catalysed by 3-hydroxyacyl-CoA dehydrogenase / enoyl-CoA hydratase / 3-hydroxybutyryl-CoA epimerase: fadJ; 3-hydroxyacyl-CoA dehydrogenase / enoyl-CoA hydratase / 3-hydroxybutyryl-CoA epimerase / enoyl-CoA isomerase: fadB.
* 5-Methyl-3-oxo-4-hexenoyl-CoA => 3-Methylcrotonyl-CoA. 5-Methyl-3-oxo-4-hexenoyl-CoA + CoA <=> 3-Methylcrotonyl-CoA + Acetyl-CoA (R08095, EC 2.3.1.16). Catalysed by acetyl-CoA acyltransferase: AKI40_4750, fadI.
* cis-2-Methyl-5-isopropylhexa-2,5-dienoyl-CoA => 3-Hydroxy-2,6-dimethyl-5-methylene-heptanoyl-CoA. cis-2-Methyl-5-isopropylhexa-2,5-dienoyl-CoA + H2O <=> 3-Hydroxy-2,6-dimethyl-5-methylene-heptanoyl-CoA (R06411, EC 4.2.1.17). Catalysed by 3-hydroxyacyl-CoA dehydrogenase / enoyl-CoA hydratase / 3-hydroxybutyryl-CoA epimerase: fadJ; 3-hydroxyacyl-CoA dehydrogenase / enoyl-CoA hydratase / 3-hydroxybutyryl-CoA epimerase / enoyl-CoA isomerase: fadB.
* trans-2-Methyl-5-isopropylhexa-2,5-dienoyl-CoA => 3-Hydroxy-2,6-dimethyl-5-methylene-heptanoyl-CoA. trans-2-Methyl-5-isopropylhexa-2,5-dienoyl-CoA + H2O <=> 3-Hydroxy-2,6-dimethyl-5-methylene-heptanoyl-CoA (R06412, EC 4.2.1.17). Catalysed by 3-hydroxyacyl-CoA dehydrogenase / enoyl-CoA hydratase / 3-hydroxybutyryl-CoA epimerase: fadJ; 3-hydroxyacyl-CoA dehydrogenase / enoyl-CoA hydratase / 3-hydroxybutyryl-CoA epimerase / enoyl-CoA isomerase: fadB.
* Nerol => cis-Citral. Nerol + NADP+ <=> cis-Citral + NADPH + H+ (R08083, EC 1.1.1.183). Catalysed by alcohol/geraniol dehydrogenase (NADP+): AKI40_4427.

[Compounds on the reference map, across all species]
Acetyl-CoA; 2-Methylpropanoyl-CoA; (+)-Camphor; (-)-Camphor; 3-(4-Methylpent-3-en-1-yl)pent-2-enedioyl-CoA; Geranial; Geraniol; Geranoyl-CoA; alpha-Pinene-oxide; 5-Oxo-1,2-campholide; (+)-Bornane-2,5-dione; 3-Methylcrotonyl-CoA; (+)-exo-5-Hydroxycamphor; (Z)-2-Methyl-5-isopropylhexa-2,5-dienal; 3-Hydroxy-3-(4-methylpent-3-en-1-yl)glutaryl-CoA; [(1R)-2,2,3-Trimethyl-5-oxocyclopent-3-enyl]acetyl-CoA; cis-Citral; (R)-(+)-Citronellal; beta-Citronellol; Nerol; alpha-Pinene; Pinocarvone; (S)-(-)-Citronellal; (-)-Citronellol; Myrtenol; Myrtenal; Myrtenic acid; Pinocarveol; trans-2-Methyl-5-isopropylhexa-2,5-dienal; trans-2-Methyl-5-isopropylhexa-2,5-dienoic acid; cis-2-Methyl-5-isopropylhexa-2,5-dienoic acid; trans-2-Methyl-5-isopropylhexa-2,5-dienoyl-CoA; cis-2-Methyl-5-isopropylhexa-2,5-dienoyl-CoA; 3-Hydroxy-2,6-dimethyl-5-methylene-heptanoyl-CoA; 2,6-Dimethyl-5-methylene-3-oxo-heptanoyl-CoA; 3-Isopropylbut-3-enoyl-CoA; 3-Isopropyl-3-butenoic acid; Geranic acid; Citronellate; Citronellyl-CoA; trans-Geranyl-CoA; 7-Methyl-3-oxo-6-octenoyl-CoA; (2E)-5-Methylhexa-2,4-dienoyl-CoA; 3-Hydroxy-5-methylhex-4-enoyl-CoA; 5-Methylhex-4-enoyl-CoA; 5-Methyl-3-oxo-4-hexenoyl-CoA; [(1R)-2,2,3-Trimethyl-5-oxocyclopent-3-enyl]acetate; Bornane-2,6-dione; [(2R)-3,3,4-Trimethyl-6-oxo-3,6-dihydro-1H-pyran-2-yl]acetyl-CoA; (+)-6-exo-Hydroxycamphor; (+)-6-endo-Hydroxycamphor; [(1S)-4-Hydroxy-2,2,3-trimethylcyclopent-3-enyl]acetate; (-)-Bornane-2,5-dione; (-)-5-Oxo-1,2-campholide; (-)-3-exo-Hydroxycamphor

The pathway described above: Pinene, camphor and geraniol degradation - Enterobacter sp. FY-07
KEGG pathway enf00907
Class: Metabolism > Metabolism of terpenoids and polyketides

[Related pathways]
* Valine, leucine and isoleucine degradation
